EIF5A hypusination in Colletotrichum chlorophyti

Class: Protein modification. Proteins placed by automatic annotation (unreviewed entries).

Member: deoxyhypusine monooxygenase (EC 1.14.99.29). Genes: LIA1 (CCHL11_01021, A0A1Q8S836)
  [eIF5A protein]-deoxyhypusine + AH2 + O2 = [eIF5A protein]-hypusine + A + H2O [RHEA:14101]
